# ITGA6_ITGB1_2
Organism: Danio rerio

Ligands in cell-cell communication lists:
- mdka: listed by CellChatDB; MK signalling; secreted signaling; PMID 28356350
- mdkb: listed by CellChatDB; MK signalling; secreted signaling; PMID 28356350